DUMP biosynthesis in Nonomuraea rhodomycinica

Class: Pyrimidine metabolism. Proteins placed by automatic annotation (unreviewed entries).

Sub-pathway: dUMP from dCTP
Step 1 of 1: dCTP deaminase (dUMP-forming) (EC 3.5.4.30). Genes: dcd (HT134_37920, A0A7Y6IXF8)
  dCTP + 2 H2O = dUMP + NH4(+) + diphosphate [RHEA:19205]

Sub-pathway: dUMP from dCTP (dUTP route)
Step 2 of 2: dUTP diphosphatase (EC 3.6.1.23). Genes: dut (HT134_22155, A0A7Y6IR37)
  dUTP + H2O = dUMP + diphosphate + H(+) [RHEA:10248]
